Organism: Sisymbrium irio
Source: PlantRegMap (part 2 of 2)
Method: promoter motif matches that lie in conserved elements or pass the FunTFBS conservation filter

Targets with a motif in a conserved element, continued:
676741722, 676713964, 676735832, 676735486, 676765162, 676785690, 676756850, 676744496, 676718402, 676722204, 676762194, 676724482, 676784672, 676788586, 676742240, 676721634, 676772230, 676751510, 676787700, 676729682, 676781728, 676723276, 676759808, 676709272, 676732548,
676789128, 676757748, 676733562, 676737600, 676755620, 676761918, 676773536, 676708864, 676780092, 676765186, 676718178, 676726824, 676723118, 676758364, 676792720, 676722902, 676789384, 676749526, 676767212, 676748198, 676735892, 676745834, 676789882, 676781936, 676723478,
676759030, 676729350, 676721284, 676737590, 676718058, 676740266, 676781222, 676782624, 676785648, 676731842, 676785548, 676742304, 676713220, 676730810, 676729362, 676792348, 676787870, 676747496, 676715460, 676716564, 676709878, 676755590, 676723946, 676791498, 676734674,
676749606, 676744830, 676756880, 676734036, 676755042, 676767472, 676726990, 676764542, 676759476, 676788060, 676782620, 676788886, 676731506, 676787406, 676727186, 676748294, 676784102, 676766868, 676772358, 676758042, 676741660, 676787990, 676769310, 676764998, 676732982,
676727438, 676786608, 676734744, 676737786, 676769100, 676737264, 676720780, 676735692, 676786936, 676723628, 676789282, 676724638, 676792908, 676756758, 676787304, 676761180, 676771820, 676715028, 676773084, 676725970, 676752216, 676742260, 676737540, 676712848, 676765826,
676730456, 676742456, 676711954, 676782548, 676758440, 676727664, 676736814, 676728324, 676741136, 676794612, 676759068, 676719614, 676724394, 676721280, 676727074, 676789238, 676782496, 676746082, 676763718, 676756438, 676787912, 676721714, 676715468, 676791436, 676716240,
676752192, 676763442, 676741010, 676734382, 676721200, 676721624, 676773910, 676758930, 676766394, 676714506, 676710946, 676734662, 676721130, 676749164, 676755250, 676741426, 676716806, 676732778, 676746986, 676715024, 676742372, 676773828, 676712552, 676772278, 676742798,
676729892, 676749122, 676755668, 676754290, 676747324, 676730922, 676759960, 676725588, 676783658, 676753308, 676734658, 676774028, 676754296, 676743020, 676740614, 676726498, 676789394, 676758236, 676718256, 676751682, 676755370, 676731236, 676734676, 676772158, 676721242,
676769326, 676763696, 676755332, 676713912, 676764538, 676742092, 676753784, 676744958, 676777514, 676716364, 676735538, 676720606, 676729986, 676757642, 676785914, 676710776, 676729648, 676762492, 676765614, 676759322, 676756740, 676775300, 676786734, 676778754, 676715484,
676757628, 676712560, 676795026, 676742234, 676747154, 676749092, 676759218, 676762936, 676782430, 676723704, 676717636, 676768946, 676713678, 676786276, 676746556, 676718188, 676786474, 676755892, 676755230, 676739172, 676751088, 676778092, 676758348, 676731378, 676780018,
676737844, 676755916, 676708204, 676791084, 676744004, 676712568, 676782536, 676751848, 676742252, 676708808, 676752484, 676737462, 676713246, 676789530, 676713084, 676726940, 676734316, 676745544, 676715060, 676792916, 676751766, 676718230, 676791494, 676774576, 676782058,
676766352, 676740168, 676744152, 676793444, 676747536, 676761224, 676726214, 676758724, 676775982, 676756528, 676785266, 676761244, 676780964, 676709920, 676780644, 676721054, 676716572, 676742778, 676715070, 676728982, 676793120, 676739912, 676717868, 676707858, 676709270,
676726930, 676748896, 676789980, 676743638, 676713874, 676727822, 676751094, 676718932, 676713086, 676751058, 676749126, 676790278, 676758714, 676729540, 676740170, 676765606, 676768032, 676764792, 676729134, 676754168, 676716642, 676720530, 676747960, 676727202, 676723348,
676790002, 676783974, 676745424, 676762000, 676761424, 676754752, 676777736, 676711682, 676777012, 676753746, 676729526, 676753512, 676782932, 676786668, 676764138, 676730100, 676731508, 676739724, 676753584, 676779106, 676732310, 676747000, 676780704, 676736132, 676725578,
676762098, 676728496, 676729050, 676713828, 676754972, 676729240, 676784472, 676733710, 676730066, 676742934, 676788550, 676749328, 676710726, 676789320, 676711994, 676723332, 676725976, 676763914, 676759762, 676752386, 676746606, 676711202, 676735102, 676758232, 676775984,
676763814, 676740166, 676733454, 676732352, 676726690, 676764042, 676741672, 676720540, 676788188, 676788598, 676714822, 676742256, 676772340, 676723106, 676740070, 676763558, 676735096, 676786070, 676714772, 676778378, 676730892, 676717442, 676789936, 676794074, 676741100,
676736662, 676725464, 676784706, 676794038, 676729346, 676737504, 676737792, 676745878, 676746634, 676790004, 676750068, 676743450, 676738302, 676755296, 676765066, 676735586, 676779776, 676710898, 676741640, 676789678, 676755526, 676708890, 676720724, 676709574, 676792536,
676789144, 676732578, 676786834, 676749394, 676763690, 676776734, 676773280, 676723178, 676757952, 676727104, 676744636, 676788074, 676788876, 676748780, 676765006, 676735674, 676778848, 676786632, 676789582, 676735370, 676777474, 676739790, 676786260, 676785646, 676715390,
676730936, 676792414, 676782312, 676789214, 676788000, 676768788, 676773798, 676761250, 676722202, 676735414, 676784720, 676710960, 676785536, 676721034, 676748434, 676772888, 676731434, 676708560, 676761034, 676788126, 676726156, 676756150, 676774864, 676730506, 676712550,
676737720, 676755352, 676751324, 676759250, 676773784, 676719602, 676751526, 676747520, 676720732, 676786784, 676759722, 676766330, 676728748, 676781704, 676728360, 676720728, 676739340, 676720764, 676741018, 676743594, 676766258, 676740576, 676758438, 676783440, 676720616,
676788134, 676728398, 676720890, 676720554, 676714318, 676763606, 676718886, 676724632, 676715552, 676732732, 676748408, 676709240, 676742122, 676743976, 676755224, 676760400, 676752028, 676747742, 676716448, 676759860, 676780702, 676771192, 676734730, 676739602, 676753412,
676774582, 676737332, 676732558, 676728400, 676779324, 676766488, 676728542, 676755220, 676714628, 676761272, 676749442, 676756226, 676755676, 676780930, 676743820, 676782134, 676718038, 676721316, 676789054, 676728566, 676763414, 676785206, 676763922, 676731060, 676792636,
676716516, 676737666, 676740578, 676717860, 676715388, 676755702, 676786140, 676720420, 676757696, 676776618, 676753838, 676720644, 676744710, 676749088, 676717808, 676786832, 676787910, 676765164, 676739150, 676728820, 676743974, 676714824, 676713644, 676768058, 676771530,
676720364, 676713450, 676752034, 676744252, 676760716, 676758472, 676737542, 676732320, 676725908, 676726958, 676766950, 676743666, 676731222, 676710896, 676720408, 676711164, 676718400, 676768176, 676757308, 676754572, 676752212, 676735886, 676714942, 676712932, 676710820,
676752428, 676723346, 676792714, 676756380, 676708404, 676726000, 676720552, 676731770, 676735086, 676760626, 676733564, 676734686, 676753776, 676728530, 676757432, 676772160, 676725876, 676718260, 676737736, 676720688, 676758164, 676716574, 676757812, 676717132, 676723772,
676738020, 676731298, 676745210, 676780850, 676742180, 676741444, 676730192, 676723924, 676740012, 676753474, 676721700, 676716632, 676740676, 676707856, 676789580, 676782578, 676777804, 676765068, 676735482, 676757446, 676712684, 676716472, 676744856, 676745986, 676780026,
676737428, 676783934, 676748810, 676737360, 676730960, 676721590, 676718270, 676732968, 676753600, 676792448, 676763822, 676747084, 676745754, 676732634, 676731812, 676779740, 676747688, 676785214, 676751704, 676735484, 676742856, 676764386, 676789818, 676758478, 676789322,
676726946, 676738814, 676733802, 676739928, 676726942, 676743904, 676752698, 676727620, 676708406, 676767214, 676747278, 676761300, 676720542, 676724234, 676742166, 676747712, 676741148, 676762202, 676717412, 676782600, 676729826, 676717754, 676791000, 676725090, 676753294,
676777832, 676779392, 676780914, 676740528, 676729744, 676749320, 676743548, 676727396, 676721328, 676716644, 676727540, 676727166, 676766016, 676756890, 676749460, 676734428, 676785588, 676775292, 676778890, 676713240, 676781348, 676742454, 676712132, 676714734, 676719650,
676725618, 676787678, 676721056, 676759652, 676736046, 676760596, 676786672, 676789464, 676771814, 676721372, 676789922, 676748862, 676791064, 676748544, 676753464, 676744166, 676715222, 676759750, 676788574, 676752682, 676742174, 676737880, 676745902, 676729130, 676759538,
676709966, 676755410, 676738208, 676760394, 676755036, 676789984, 676787872, 676750282, 676733666, 676756772, 676710430, 676722164, 676746086, 676712242, 676762686, 676733176, 676725520, 676775926, 676757970, 676718248, 676715548, 676780154, 676781724, 676721566, 676789674,
676744826, 676780646, 676790032, 676712340, 676748162, 676756512, 676766462, 676791668, 676762654, 676751292, 676717884, 676780996, 676733504, 676715348, 676715086, 676748124, 676723412, 676716598, 676716508, 676755328, 676726680, 676759598, 676723626, 676729424, 676760060,
676710004, 676792678, 676736884, 676785294, 676709800, 676779838, 676782112, 676785680, 676759810, 676755392, 676723540, 676708228, 676737960, 676771414, 676755678, 676738056, 676762900, 676719324, 676723358, 676748116, 676741146, 676721050, 676755478, 676758206, 676753202,
676786308, 676722756, 676759628, 676762966, 676744606, 676741126, 676727032, 676769334, 676788344, 676712124, 676741684, 676726928, 676773108, 676739328, 676783164, 676775992, 676753998, 676729772, 676742440, 676723710, 676763300, 676732572, 676739868, 676785786, 676780034,
676784578, 676723566, 676719094, 676725978, 676784650, 676753704, 676735108, 676727364, 676729880, 676751082, 676794944, 676723078, 676755064, 676735492, 676776662, 676708506, 676745918, 676731468, 676720946, 676757100, 676728010, 676712260, 676767226, 676758116, 676752322,
676763108, 676769070, 676728560, 676735380, 676751386, 676724346, 676722832, 676758770, 676743954, 676742942, 676745732, 676782618, 676757434, 676743186, 676716362, 676781378, 676786680, 676740880, 676773872, 676753430, 676714286, 676791644, 676756218, 676759002, 676746422,
676792250, 676786806, 676727626, 676727026, 676732964, 676742282, 676722900, 676744184, 676743190, 676752388, 676789400, 676776132, 676754708, 676780800, 676760514, 676783938, 676742140, 676717994, 676754862, 676753878, 676789000, 676753310, 676712334, 676747178, 676792984,
676717724, 676756446, 676756212, 676775178, 676785312, 676755446, 676760652, 676755902, 676772172, 676739662, 676774298, 676780860, 676712686, 676760818, 676713222, 676760584, 676738168, 676756690, 676733190, 676760888, 676751664, 676746722, 676733158, 676752076, 676716512,
676749194, 676734880, 676743562, 676737322, 676777738, 676738148, 676752898, 676732966, 676743434, 676742844, 676724748, 676729156, 676709390, 676753794, 676785194, 676756140, 676732782, 676727172, 676728270, 676735590, 676780706, 676721780, 676718234, 676708856, 676723762,
676790180, 676747276, 676759712, 676787880, 676757456, 676744288, 676714946, 676782114, 676754142, 676770606, 676776066, 676742786, 676761288, 676740064, 676734840, 676708754, 676760738, 676780870, 676782022, 676789188, 676752668, 676784602, 676729536, 676765454, 676753218,
676728316, 676730114, 676717526, 676766012, 676746374, 676712728, 676723676, 676729624, 676754352, 676763574, 676734762, 676730046, 676725380, 676780122, 676735166, 676745756, 676721418, 676728636, 676726434, 676781650, 676755860, 676788160, 676735930, 676744086, 676724474,
676762656, 676757962, 676713826, 676740594, 676737282, 676792758, 676720820, 676715522, 676789216, 676741464, 676741736, 676751112, 676774306, 676713126, 676751214, 676762322, 676736606, 676777534, 676742326, 676721148, 676740172, 676753920, 676759682, 676753366, 676737724,
676752022, 676754756, 676731052, 676727810, 676737250, 676781702, 676728126, 676754354, 676757552, 676728128, 676753476, 676746018, 676718292, 676755712, 676729556, 676791680, 676720190, 676729052, 676740622, 676744386, 676748160, 676752788, 676789870, 676773248, 676779748,
676746048, 676793070, 676742006, 676718982, 676781590, 676723586, 676729296, 676788444, 676720842, 676750324, 676761510, 676751912, 676715080, 676749584, 676747956, 676746430, 676742868, 676754682, 676732282, 676772208, 676754820, 676734800, 676772206, 676789186, 676746770,
676721684, 676717728, 676740478, 676775950, 676735596, 676774878, 676765200, 676743232, 676759166, 676748264, 676744376, 676750648, 676773106, 676737912, 676735820, 676788206, 676759080, 676749856, 676752914, 676792654, 676763534, 676727350, 676723052, 676723176, 676761894,
676739170, 676721694, 676721574, 676792774, 676739300, 676789616, 676747294, 676726728, 676726030, 676752068, 676773484, 676716612, 676734664, 676755488, 676730096, 676753854, 676752210, 676754982, 676739368, 676733146, 676725368, 676743812, 676792456, 676754604, 676767832,
676766452, 676732784, 676718786, 676772368, 676744224, 676753598, 676726056, 676736888, 676780698, 676787978, 676734886, 676786088, 676715584, 676742902, 676749326, 676722488, 676753876, 676788968, 676760540, 676721318, 676741650, 676781044, 676755412, 676762826, 676792050,
676761508, 676721134, 676715282, 676749900, 676742290, 676737706, 676788012, 676754472, 676767270, 676787860, 676753676, 676759512, 676784558, 676740482, 676787976, 676729348, 676732518, 676754586, 676763712, 676772496, 676785766, 676728488, 676779102, 676789576, 676762990,
676766296, 676721220, 676788934, 676746408, 676772960, 676760406, 676745974, 676743386, 676785594, 676746976, 676710948, 676721416, 676757408, 676748396, 676724384, 676790248, 676734518, 676777988, 676752096, 676793808, 676754710, 676757750, 676749650, 676716808, 676735646,
676753560, 676718860, 676714314, 676710672, 676749882, 676759760, 676732538, 676783592, 676785686, 676776922, 676748504, 676766302, 676725396, 676759490, 676749638, 676784004, 676721064, 676717158, 676736764, 676723188, 676794150, 676727962, 676758134, 676741388, 676749702,
676785006, 676735840, 676740736, 676725440, 676737306, 676790026, 676724630, 676776606, 676737984, 676729504, 676735712, 676751524, 676742236, 676754900, 676785546, 676792728, 676714304, 676720850, 676750966, 676716630, 676785710, 676784594, 676721872, 676735100, 676732536,
676717696, 676754998, 676749566, 676784542, 676709250, 676745750, 676728432, 676755418, 676794526, 676711032, 676766164, 676751232, 676767246, 676734660, 676752178, 676755358, 676749592, 676760886, 676773628, 676720366, 676765778, 676722940, 676743576, 676716614, 676744650,
676789056, 676776546, 676788582, 676764486, 676712200, 676779276, 676726970, 676719656, 676744028, 676714906, 676709630, 676759684, 676722104, 676762750, 676751600, 676753108, 676779852, 676727596, 676720652, 676743938, 676722710, 676744026, 676713694, 676749162, 676730414,
676714846, 676722140, 676728130, 676746042, 676707850, 676780056, 676758530, 676757972, 676754812, 676779328, 676752870, 676786306, 676772506, 676708950, 676789426, 676723576, 676743324, 676792832, 676749516, 676746156, 676757396, 676760830, 676739932, 676728640, 676741972,
676749184, 676710802, 676733892, 676743064, 676724640, 676760776, 676743532, 676741398, 676758406, 676746712, 676722630, 676763536, 676780594, 676741074, 676731426, 676734928, 676762022, 676738016, 676742098, 676786124, 676761084, 676775210, 676752058, 676758098, 676758342,
676788392, 676757530, 676783090, 676780514, 676748866, 676758378, 676749094, 676749330, 676738214, 676765168, 676749180, 676724686, 676722208, 676741296, 676789604, 676749828, 676744850, 676735584, 676737370, 676750580, 676713134, 676772350, 676762342, 676744264, 676714180,
676765088, 676779304, 676781768, 676741378, 676740438, 676735738, 676771272, 676764770, 676772734, 676734718, 676727606, 676737774, 676713426, 676762186, 676744230, 676789660, 676755272, 676790166, 676752928, 676728948, 676709646, 676756142, 676717420, 676782150, 676753314,
676730024, 676730428, 676753312, 676731404, 676792668, 676735658, 676753874, 676788090, 676726138, 676776668, 676720360, 676727038, 676715046, 676721236, 676713212, 676751244, 676789406, 676709906, 676773772, 676740460, 676762348, 676717786, 676739518, 676734826, 676710052,
676725424, 676716550, 676732772, 676750734, 676757012, 676758526, 676778716, 676709528, 676726128, 676724656, 676775108, 676743194, 676733868, 676777466, 676792708, 676777990, 676730934, 676786234, 676741448, 676794152, 676740584, 676788144, 676744652, 676729072, 676736714,
676737470, 676748450, 676746022, 676768780, 676717990, 676715356, 676752320, 676753912, 676759914, 676756240, 676751756, 676729432, 676728624, 676776620, 676714698, 676745238, 676724198, 676751092, 676729306, 676719090, 676722050, 676715376, 676766878, 676738032, 676765376,
676745940, 676780120, 676727256, 676747848, 676709600, 676740650, 676773804, 676756490, 676785554, 676777776, 676751312, 676733098, 676748856, 676749742, 676760186, 676786754, 676732312, 676773272, 676731726, 676762182, 676789114, 676725834, 676730168, 676780866, 676780504,
676732108, 676769158, 676741062, 676783642, 676733140, 676748822, 676743372, 676720876, 676760906, 676750274, 676789244, 676746084, 676750598, 676709580, 676756770, 676729560, 676722058, 676719662, 676737422, 676748384, 676731054, 676714526, 676742900, 676785544, 676719906,
676727374, 676782350, 676726700, 676787908, 676707802, 676728274, 676754080, 676734832, 676716552, 676782196, 676746370, 676774730, 676753322, 676782614, 676743528, 676732766, 676774174, 676762118, 676709688, 676759106, 676751394, 676741372, 676751120, 676743438, 676744138,
676792400, 676718776, 676764762, 676725914, 676777778, 676748268, 676713124, 676721936, 676777016, 676725830, 676779122, 676792434, 676720538, 676764994, 676763710, 676718120, 676727814, 676759410, 676714828, 676739468, 676718572, 676721392, 676775716, 676771474, 676721180,
676743988, 676757592, 676734982, 676710420, 676789248, 676748230, 676749336, 676740440, 676731824, 676752136, 676760292, 676768938, 676711048, 676732802, 676713146, 676748930, 676764916, 676780728, 676760628, 676744864, 676795030, 676764912, 676747018, 676772298, 676708170,
676757322, 676763072, 676749940, 676748388, 676721278, 676742914, 676789044, 676775836, 676758654, 676792652, 676724476, 676776848, 676754588, 676731248, 676760812, 676723366, 676718122, 676724200, 676757098, 676751308, 676781682, 676775380, 676725460, 676742790, 676765450,
676737344, 676736770, 676727022, 676781998, 676723502, 676787612, 676789162, 676785732, 676726174, 676748834, 676711528, 676789198, 676724576, 676751836, 676717524, 676765174, 676791942, 676760742, 676785780, 676716226, 676720990, 676717272, 676784426, 676758258, 676777824,
676792610, 676720534, 676763426, 676786772

Regulon: 676758158 targets
